Organism: Microbacterium endophyticum. Proteins placed by automatic annotation (unreviewed entries).

Member: phosphoenolpyruvate carboxykinase (GTP) (EC 4.1.1.32). Genes: pckG (FHX49_001247, A0A7W4V2N3)
  oxaloacetate + GTP = phosphoenolpyruvate + GDP + CO2 [RHEA:10388]
Member: fructose-bisphosphatase (EC 3.1.3.11). Genes: FHX49_000376 (A0A7W4V0X6)
  beta-D-fructose 1,6-bisphosphate + H2O = beta-D-fructose 6-phosphate + phosphate [RHEA:11064]
Member: glucose-6-phosphate isomerase (EC 5.3.1.9). Genes: pgi (FHX49_002454, A0A7W4V4U4)
  alpha-D-glucose 6-phosphate = beta-D-fructose 6-phosphate [RHEA:11816]
Member: triose-phosphate isomerase (EC 5.3.1.1). Genes: FHX49_001404 (A0A7W4V2V7), tpiA (FHX49_002358, A0A7W4V4K8)
  D-glyceraldehyde 3-phosphate = dihydroxyacetone phosphate [RHEA:18585]

Pathway: gluconeogenesis (carbohydrate biosynthesis) in Microbacterium endophyticum.
